# Peptidoglycan biosynthesis - Vagococcus coleopterorum
KEGG pathway vah00550
Organism: Vagococcus coleopterorum (Prokaryotes > Bacteria > Bacilli > Vagococcus)
Genes are placed on KEGG's reference pathway by orthology. The organism may not use every step.
Only part of this genome's gene assignments is listed here.
Class: Metabolism > Glycan biosynthesis and metabolism

Reactions:
UDP-N-acetyl-alpha-D-glucosamine => UDP-N-acetyl-3-(1-carboxyvinyl)-D-glucosamine. Phosphoenolpyruvate + UDP-N-acetyl-alpha-D-glucosamine <=> UDP-N-acetyl-3-(1-carboxyvinyl)-D-glucosamine + Orthophosphate (R00660, EC 2.5.1.7). Catalysed by UDP-N-acetylglucosamine 1-carboxyvinyltransferase: G7081_04445, murA (G7081_06070).
UDP-N-acetylmuramate => UDP-N-acetylmuramoyl-L-alanine. ATP + UDP-N-acetylmuramate + L-Alanine <=> ADP + Orthophosphate + UDP-N-acetylmuramoyl-L-alanine (R03193, EC 6.3.2.8). Catalysed by UDP-N-acetylmuramate--alanine ligase: G7081_04775.
UDP-N-acetylmuramoyl-L-alanine => UDP-N-acetylmuramoyl-L-alanyl-D-glutamate. ATP + UDP-N-acetylmuramoyl-L-alanine + D-Glutamate <=> ADP + Orthophosphate + UDP-N-acetylmuramoyl-L-alanyl-D-glutamate (R02783, EC 6.3.2.9). Catalysed by UDP-N-acetylmuramoylalanine--D-glutamate ligase: G7081_07625.
UDP-N-acetylmuramoyl-L-alanyl-gamma-D-glutamyl-L-lysine + D-Alanyl-D-alanine => UDPMurNAc(oyl-L-Ala-D-gamma-Glu-L-Lys-D-Ala-D-Ala). ATP + UDP-N-acetylmuramoyl-L-alanyl-gamma-D-glutamyl-L-lysine + D-Alanyl-D-alanine <=> ADP + Orthophosphate + UDPMurNAc(oyl-L-Ala-D-gamma-Glu-L-Lys-D-Ala-D-Ala) (R04573, EC 6.3.2.10). Catalysed by UDP-N-acetylmuramoyl-tripeptide--D-alanyl-D-alanine ligase: G7081_03120.
UDPMurNAc(oyl-L-Ala-D-gamma-Glu-L-Lys-D-Ala-D-Ala) + di-trans,poly-cis-Undecaprenyl phosphate => MurAc(oyl-L-Ala-D-gamma-Glu-L-Lys-D-Ala-D-Ala)-diphospho-undecaprenol. UDPMurNAc(oyl-L-Ala-D-gamma-Glu-L-Lys-D-Ala-D-Ala) + di-trans,poly-cis-Undecaprenyl phosphate <=> UMP + MurAc(oyl-L-Ala-D-gamma-Glu-L-Lys-D-Ala-D-Ala)-diphospho-undecaprenol (R05629, EC 2.7.8.13). Catalysed by phospho-N-acetylmuramoyl-pentapeptide-transferase: G7081_00005.
MurAc(oyl-L-Ala-D-gamma-Glu-L-Lys-D-Ala-D-Ala)-diphospho-undecaprenol => Undecaprenyl-diphospho-N-acetylmuramoyl-(N-acetylglucosamine)-L-alanyl-gamma-D-glutamyl-L-lysyl-D-alanyl-D-alanine. MurAc(oyl-L-Ala-D-gamma-Glu-L-Lys-D-Ala-D-Ala)-diphospho-undecaprenol + UDP-N-acetyl-alpha-D-glucosamine <=> Undecaprenyl-diphospho-N-acetylmuramoyl-(N-acetylglucosamine)-L-alanyl-gamma-D-glutamyl-L-lysyl-D-alanyl-D-alanine + UDP (R05662, EC 2.4.1.227). Catalysed by UDP-N-acetylglucosamine--N-acetylmuramyl-(pentapeptide) pyrophosphoryl-undecaprenol N-acetylglucosamine transferase: murG (G7081_07620).
Undecaprenyl-diphospho-N-acetylmuramoyl-(N-acetylglucosamine)-L-alanyl-gamma-D-glutamyl-L-lysyl-D-alanyl-D-alanine => Undecaprenyl-diphospho-N-acetylmuramoyl-(N-acetylglucosamine)-L-alanyl-D-isoglutaminyl-L-lysyl-D-alanyl-D-alanine. ATP + Undecaprenyl-diphospho-N-acetylmuramoyl-(N-acetylglucosamine)-L-alanyl-gamma-D-glutamyl-L-lysyl-D-alanyl-D-alanine + Ammonia <=> ADP + Orthophosphate + Undecaprenyl-diphospho-N-acetylmuramoyl-(N-acetylglucosamine)-L-alanyl-D-isoglutaminyl-L-lysyl-D-alanyl-D-alanine (R05030, EC 6.3.5.13). Catalysed by lipid II isoglutaminyl synthase (glutamine-hydrolysing): G7081_03965; lipid II isoglutaminyl synthase (glutamine-hydrolysing): G7081_03970.
UDP-N-acetylmuramoyl-L-alanyl-D-glutamate => UDP-N-acetylmuramoyl-L-alanyl-gamma-D-glutamyl-meso-2,6-diaminopimelate. ATP + UDP-N-acetylmuramoyl-L-alanyl-D-glutamate + meso-2,6-Diaminoheptanedioate <=> ADP + Orthophosphate + UDP-N-acetylmuramoyl-L-alanyl-gamma-D-glutamyl-meso-2,6-diaminopimelate (R02788, EC 6.3.2.13). Catalysed by UDP-N-acetylmuramoyl-L-alanyl-D-glutamate--2,6-diaminopimelate ligase: G7081_05755.
UDP-N-acetylmuramoyl-L-alanyl-gamma-D-glutamyl-meso-2,6-diaminopimelate + D-Alanyl-D-alanine => UDP-N-acetylmuramoyl-L-alanyl-D-glutamyl-6-carboxy-L-lysyl-D-alanyl-D-alanine. ATP + UDP-N-acetylmuramoyl-L-alanyl-gamma-D-glutamyl-meso-2,6-diaminopimelate + D-Alanyl-D-alanine <=> ADP + Orthophosphate + UDP-N-acetylmuramoyl-L-alanyl-D-glutamyl-6-carboxy-L-lysyl-D-alanyl-D-alanine (R04617, EC 6.3.2.10). Catalysed by UDP-N-acetylmuramoyl-tripeptide--D-alanyl-D-alanine ligase: G7081_03120.
UDP-N-acetylmuramoyl-L-alanyl-D-glutamyl-6-carboxy-L-lysyl-D-alanyl-D-alanine + di-trans,poly-cis-Undecaprenyl phosphate => Undecaprenyl-diphospho-N-acetylmuramoyl-L-alanyl-D-glutamyl-meso-2,6-diaminopimeloyl-D-alanyl-D-alanine. UDP-N-acetylmuramoyl-L-alanyl-D-glutamyl-6-carboxy-L-lysyl-D-alanyl-D-alanine + di-trans,poly-cis-Undecaprenyl phosphate <=> UMP + Undecaprenyl-diphospho-N-acetylmuramoyl-L-alanyl-D-glutamyl-meso-2,6-diaminopimeloyl-D-alanyl-D-alanine (R05630, EC 2.7.8.13). Catalysed by phospho-N-acetylmuramoyl-pentapeptide-transferase: G7081_00005.
Undecaprenyl-diphospho-N-acetylmuramoyl-L-alanyl-D-glutamyl-meso-2,6-diaminopimeloyl-D-alanyl-D-alanine => Undecaprenyl-diphospho-N-acetylmuramoyl-(N-acetylglucosamine)-L-alanyl-D-glutamyl-meso-2,6-diaminopimeloyl-D-alanyl-D-alanine. Undecaprenyl-diphospho-N-acetylmuramoyl-L-alanyl-D-glutamyl-meso-2,6-diaminopimeloyl-D-alanyl-D-alanine + UDP-N-acetyl-alpha-D-glucosamine <=> Undecaprenyl-diphospho-N-acetylmuramoyl-(N-acetylglucosamine)-L-alanyl-D-glutamyl-meso-2,6-diaminopimeloyl-D-alanyl-D-alanine + UDP (R05032, EC 2.4.1.227). Catalysed by UDP-N-acetylglucosamine--N-acetylmuramyl-(pentapeptide) pyrophosphoryl-undecaprenol N-acetylglucosamine transferase: murG.
D-Alanine <=> D-Alanyl-D-alanine. ATP + 2 D-Alanine <=> ADP + Orthophosphate + D-Alanyl-D-alanine (R01150, EC 6.3.2.4). Catalysed by D-alanine-D-alanine ligase: G7081_03115.
di-trans,poly-cis-Undecaprenol => di-trans,poly-cis-Undecaprenyl phosphate. ATP + di-trans,poly-cis-Undecaprenol <=> ADP + di-trans,poly-cis-Undecaprenyl phosphate (R05626, EC 2.7.1.66). Catalysed by undecaprenol kinase: G7081_07315.
trans,trans-Farnesyl diphosphate => di-trans,poly-cis-Undecaprenyl diphosphate. trans,trans-Farnesyl diphosphate + 8 Isopentenyl diphosphate <=> di-trans,poly-cis-Undecaprenyl diphosphate + 8 Diphosphate (R06447, EC 2.5.1.31). Catalysed by undecaprenyl diphosphate synthase: G7081_04620.
di-trans,poly-cis-Undecaprenyl diphosphate => di-trans,poly-cis-Undecaprenyl phosphate. di-trans,poly-cis-Undecaprenyl diphosphate + H2O <=> di-trans,poly-cis-Undecaprenyl phosphate + Orthophosphate (R05627, EC 3.6.1.27). Catalysed by undecaprenyl-diphosphatase: G7081_04125; undecaprenyl-diphosphatase: G7081_02750.

Other genes on the map:
G7081_04275: FtsW\/RodA\/SpoVE family cell cycle protein [K03588; EC 2.4.99.28]
G7081_06410: penicillin-binding protein [K03693]
G7081_05065: PBP1A family penicillin-binding protein [K05366; EC 2.4.99.28, 3.4.16.4]
G7081_04025: FtsW\/RodA\/SpoVE family cell cycle protein [K05837; EC 2.4.99.28]
G7081_02295: D-alanyl-D-alanine carboxypeptidase [K07258; EC 3.4.16.4]
G7081_07200: D-alanyl-D-alanine carboxypeptidase [K07258; EC 3.4.16.4]
G7081_07515: M15 family metallopeptidase [K07260; EC 3.4.17.14]
G7081_00740: PBP1A family penicillin-binding protein [K12555; EC 2.4.99.28, 3.4.16.4]
G7081_00010: penicillin-binding protein 2 [K12556]
